Phenylalanine metabolism - Planococcus versutus
KEGG pathway pll00360
Organism: Planococcus versutus (Prokaryotes > Bacteria > Bacilli > Planococcus)
Genes are placed on KEGG's reference pathway by orthology. The organism may not use every step.
Class: Metabolism > Amino acid metabolism

Reactions:
- 4-Hydroxy-2-oxopentanoate => Acetaldehyde. Acetaldehyde + Pyruvate <=> 4-Hydroxy-2-oxopentanoate (R00750, EC 4.1.3.39). Catalysed by 4-hydroxy 2-oxovalerate aldolase: I858_008610.
- 2-(1,2-Epoxy-1,2-dihydrophenyl)acetyl-CoA <=> 2-Oxepin-2(3H)-ylideneacetyl-CoA (R09837, EC 5.3.3.18). Catalysed by 2-(1,2-epoxy-1,2-dihydrophenyl)acetyl-CoA isomerase: I858_004530, I858_002765.
- 3-Oxo-5,6-dehydrosuberyl-CoA => 5-Carboxy-2-pentenoyl-CoA. 3-Oxo-5,6-dehydrosuberyl-CoA + CoA <=> 5-Carboxy-2-pentenoyl-CoA + Acetyl-CoA (R09839, EC 2.3.1.223). Catalysed by 2-(1,2-epoxy-1,2-dihydrophenyl)acetyl-CoA isomerase: I858_004530, I858_002765.
- (3S)-3-Hydroxyadipyl-CoA => 3-Oxoadipyl-CoA. (3S)-3-Hydroxyadipyl-CoA + NAD+ <=> 3-Oxoadipyl-CoA + NADH + H+ (R06941, EC 1.1.1.157). Catalysed by 3-hydroxybutyryl-CoA dehydrogenase: I858_010655.
- Phenylpyruvate <=> L-Phenylalanine. L-Phenylalanine + 2-Oxoglutarate <=> Phenylpyruvate + L-Glutamate (R00694, EC 2.6.1.1, 2.6.1.9). Catalysed by aspartate aminotransferase: I858_014100; histidinol-phosphate aminotransferase: I858_006395.
- D-Phenylalanine <=> Phenylpyruvate. D-Phenylalanine + 2-Oxoglutarate <=> Phenylpyruvate + D-Glutamate (R01582, EC 2.6.1.21). Catalysed by D-alanine transaminase: I858_001640.
- 2-Phenylacetamide => Phenylacetic acid. 2-Phenylacetamide + H2O <=> Phenylacetic acid + Ammonia (R02540, EC 3.5.1.4). Catalysed by amidase: I858_004410.
- L-Phenylalanine => 2-Phenylacetamide. L-Phenylalanine + Oxygen <=> 2-Phenylacetamide + CO2 (R00698, EC 1.11.1.21). Catalysed by catalase-peroxidase: I858_008025.
- Phenethylamine <=> Phenylacetaldehyde. Phenethylamine + Oxygen + H2O <=> Phenylacetaldehyde + Ammonia + Hydrogen peroxide (R02613, EC 1.4.3.4). Catalysed by monoamine oxidase: I858_001785.
